Pathway: Folate transport and metabolism - Staphylococcus roterodami
KEGG pathway srot04981
Organism: Staphylococcus roterodami (Prokaryotes > Bacteria > Bacilli > Staphylococcus)
Derived from the reference map by orthology, which does not show that the pathway is active here.
Class: Organismal Systems > Digestive system

Genes:
- ML435_07260: 5-formyltetrahydrofolate cyclo-ligase [K01934; EC 6.3.3.2]
- ML435_06635: dihydrofolate reductase [K00287; EC 1.5.1.3]
- ML435_10085: serine hydroxymethyltransferase [K00600; EC 2.1.2.1]
- ML435_06640: thymidylate synthase [K00560; EC 2.1.1.45]
